MapMan bin: Cell cycle organisation > organelle division > mitochondrion and peroxisome division > mitochondrial fission factor (NETWORK/ELM1)
Species: Hordeum vulgare
Database: MapMan bin assignment (PLAZA 5.0)
Identifier: 13.6.2.4
Parent bin: Cell cycle organisation > organelle division > mitochondrion and peroxisome division

Genes assigned to this bin (1):
- Horvu_MOREX_2H01G439200
